Acarbose and validamycin biosynthesis - Thiocapsa sp. M50B4
KEGG pathway thim00525
Organism: Thiocapsa sp. M50B4 (Prokaryotes > Bacteria > other Gammaproteobacteria > Thiocapsa)
Genes are placed on KEGG's reference pathway by orthology. The organism may not use every step.
Class: Metabolism > Biosynthesis of other secondary metabolites

## Reactions
* D-Glucose 1-phosphate => dTDP-glucose. dTTP + D-Glucose 1-phosphate <=> Diphosphate + dTDP-glucose (R02328, EC 2.7.7.24). Catalysed by glucose-1-phosphate thymidylyltransferase: rfbA (KFB96_13960).
* dTDP-glucose => dTDP-4-oxo-6-deoxy-D-glucose. dTDP-glucose <=> dTDP-4-oxo-6-deoxy-D-glucose + H2O (R06513, EC 4.2.1.46). Catalysed by dTDP-glucose 4,6-dehydratase: rfbB (KFB96_13965).

## Compounds on the reference map, across all species
D-Glucose 1-phosphate; dTDP-glucose; dTDP-4-amino-4,6-dideoxy-D-glucose; Acarbose; dTDP-4-oxo-6-deoxy-D-glucose; Validamycin A; 2-epi-5-epi-Valiolone; 2-epi-5-epi-Valiolone 7-phosphate; 5-epi-Valiolone 7-phosphate; 5-epi-Valiolone; 2-Keto-5-epi-valiolone; Valienone; Valienone 7-phosphate; Salbostatin; Cetoniacytone A; Validoxylamine A; alpha-D-Sedoheptulopyranose 7-phosphate; Acarbose 7IV-phosphate; 5-epi-Valiolol 7-phosphate; 1-epi-Valienol 7-phosphate; 1,7-Diphospho-1-epi-valienol; NDP-1-epi-valienol 7-phosphate; dTDP-acarviose-7-phosphate; 1-epi-Valienol 1-phosphate; NDP-1-epi-valienol; Salbostatin 6'-phosphate; Validamine 7-phosphate; Validone 7-phosphate; Validoxylamine A 7'-phosphate; 2-Amino-5-epi-valiolone; 2-Aminovalienone; Cetoniacytone B; Validamycin B; Valienol 1-phosphate; GDP-valienol; Valienol 7-phosphate

## Related pathways
* Pentose phosphate pathway; Amino sugar and nucleotide sugar metabolism
